A KEGG organism pathway
Organism: Bradyrhizobium guangdongense (Prokaryotes > Bacteria > Alphaproteobacteria > Bradyrhizobium)
Derived from the reference map by orthology, which does not show that the pathway is active here.

Interactions and regulation (reference wiring, genes placed by orthology)
X265_24630 [pleC]/X265_25305 [pleC] activates X265_21930 [pleD] by phosphorylation.
X265_24630 [pleC]/X265_25305 [pleC] inhibits X265_21935 [divK] by dephosphorylation.
X265_24630 [pleC]/X265_25305 [pleC] binds X265_25655 [divJ].
X265_21935 [divK] inhibits X265_14635 [cckA].
X265_14635 [cckA] activates X265_30145 [chpT] by phosphorylation.
X265_30145 [chpT] activates X265_30090 [ctrA] by phosphorylation.
X265_30145 [chpT] inhibits X265_32400 [cpdR]/X265_33020 [cpdR] by phosphorylation.
X265_30090 [ctrA] induces expression of X265_21935 [divK], X265_10220 [ftsQ], X265_10230 [ftsZ], ftsA, ftsW, murG, X265_28505 [ccrM], X265_06635 [flp] group (X265_06635 [flp], X265_07510 [flp], X265_10280 [flp], X265_25415 [flp]) and X265_21930 [pleD].
X265_25655 [divJ] activates X265_21935 [divK] and X265_21930 [pleD] by phosphorylation.
X265_00005 [dnaA] induces expression of X265_16960 [dnaB].
lon/X265_21215 [lon] inhibits X265_28505 [ccrM].
The complex of clpP/X265_01185 [clpP] + X265_21220 [clpX] inhibits X265_30090 [ctrA].
The complex of clpP/X265_01185 [clpP] + X265_21220 [clpX] inhibits X265_32400 [cpdR]/X265_33020 [cpdR].

Genes
lon (X265_11505): endopeptidase La [K01338; EC 3.4.21.53]
X265_21215: endopeptidase La [K01338; EC 3.4.21.53]
X265_01185: ATP-dependent Clp protease proteolytic subunit [K01358; EC 3.4.21.92]
clpP (X265_21225): ATP-dependent Clp protease proteolytic subunit [K01358; EC 3.4.21.92]
X265_00005: chromosomal replication initiator protein DnaA [K02313]
X265_16960: replicative DNA helicase [K02314; EC 5.6.2.3]
X265_21930: PleD family two-component system response regulator [K02488; EC 2.7.7.65]
murG (X265_10200): undecaprenyldiphospho-muramoylpentapeptide beta-N-acetylglucosaminyltransferase [K02563; EC 2.4.1.227]
X265_06635: Flp family type IVb pilin [K02651]
X265_07510: Flp family type IVb pilin [K02651]
X265_10280: Flp family type IVb pilin [K02651]
X265_25415: Flp family type IVb pilin [K02651]
X265_10230: cell division protein FtsZ [K03531]
X265_21220: ATP-dependent Clp protease ATP-binding subunit ClpX [K03544]
ftsW (X265_10195): putative lipid II flippase FtsW [K03588; EC 2.4.99.28]
X265_10220: cell division protein FtsQ/DivIB [K03589]
ftsA (X265_10225): cell division protein FtsA [K03590]
X265_24630: sensor histidine kinase [K07716; EC 2.7.13.3]
X265_25305: PAS domain-containing sensor histidine kinase [K07716; EC 2.7.13.3]
X265_25655: PAS domain-containing sensor histidine kinase [K11357; EC 2.7.13.3]
X265_21935: response regulator [K11443]
rseP (X265_20770): RIP metalloprotease RseP [K11749; EC 3.4.24.-]
X265_28505: modification methylase [K13581; EC 2.1.1.72]
X265_30090: DNA-binding response regulator [K13584]
X265_14635: hybrid sensor histidine kinase/response regulator [K13587; EC 2.7.13.3]
X265_30145: histidine phosphotransferase [K13588]
X265_32400: response regulator [K13589]
X265_33020: response regulator [K13589]

The pathway described above: Cell cycle - Caulobacter - Bradyrhizobium guangdongense
KEGG pathway bgq04112
Class: Cellular Processes > Cell growth and death
